A KEGG organism pathway
Organism: Sideroxyarcus emersonii (Prokaryotes > Bacteria > Betaproteobacteria > Sideroxyarcus)
Genes are placed on KEGG's reference pathway by orthology. The organism may not use every step.

Reaction sequence 1
1) Acetyl-[acyl-carrier protein] + Malonyl-[acyl-carrier protein] => Acetoacetyl-[acp]. Acetyl-[acyl-carrier protein] + Malonyl-[acyl-carrier protein] <=> Acetoacetyl-[acp] + CO2 + Acyl-carrier protein (R04355, EC 2.3.1.179, 2.3.1.41). Catalysed by 3-oxoacyl-[acyl-carrier-protein] synthase I: MIZ01_0257, MIZ01_0263; 3-oxoacyl-[acyl-carrier-protein] synthase II: MIZ01_1377.
2) Acetoacetyl-[acp] <=> (3R)-3-Hydroxybutanoyl-[acyl-carrier protein]. (3R)-3-Hydroxybutanoyl-[acyl-carrier protein] + NADP+ <=> Acetoacetyl-[acp] + NADPH + H+ (R04533, EC 1.1.1.100). Catalysed by 3-oxoacyl-[acyl-carrier protein] reductase: MIZ01_0260, MIZ01_1375.
3) (3R)-3-Hydroxybutanoyl-[acyl-carrier protein] <=> But-2-enoyl-[acyl-carrier protein]. (3R)-3-Hydroxybutanoyl-[acyl-carrier protein] <=> But-2-enoyl-[acyl-carrier protein] + H2O (R04428, EC 4.2.1.59). Catalysed by 3-hydroxyacyl-[acyl-carrier-protein] dehydratase: MIZ01_1432.
4) But-2-enoyl-[acyl-carrier protein] <=> Butyryl-[acp]. Butyryl-[acp] + NAD+ <=> But-2-enoyl-[acyl-carrier protein] + NADH + H+ (R04429, EC 1.3.1.9). Catalysed by enoyl-[acyl-carrier protein] reductase I: MIZ01_1564. Alternatively: Butyryl-[acp] + NADP+ <=> But-2-enoyl-[acyl-carrier protein] + NADPH + H+ (R04430, EC 1.3.1.10). Catalysed by enoyl-[acyl-carrier protein] reductase I: MIZ01_1564.
5) Butyryl-[acp] + Malonyl-[acyl-carrier protein] => 3-Oxohexanoyl-[acp]. Butyryl-[acp] + Malonyl-[acyl-carrier protein] <=> 3-Oxohexanoyl-[acp] + CO2 + Acyl-carrier protein (R04952, EC 2.3.1.179, 2.3.1.41). Catalysed by 3-oxoacyl-[acyl-carrier-protein] synthase I: MIZ01_0257, MIZ01_0263; 3-oxoacyl-[acyl-carrier-protein] synthase II: MIZ01_1377.
6) 3-Oxohexanoyl-[acp] <=> (3R)-3-Hydroxyhexanoyl-[acyl-carrier protein]. (3R)-3-Hydroxyhexanoyl-[acyl-carrier protein] + NADP+ <=> 3-Oxohexanoyl-[acp] + NADPH + H+ (R04953, EC 1.1.1.100). Catalysed by 3-oxoacyl-[acyl-carrier protein] reductase: MIZ01_0260, MIZ01_1375.
7) (3R)-3-Hydroxyhexanoyl-[acyl-carrier protein] <=> trans-Hex-2-enoyl-[acp]. (3R)-3-Hydroxyhexanoyl-[acyl-carrier protein] <=> trans-Hex-2-enoyl-[acp] + H2O (R04954, EC 4.2.1.59). Catalysed by 3-hydroxyacyl-[acyl-carrier-protein] dehydratase: MIZ01_1432.
8) trans-Hex-2-enoyl-[acp] <=> Hexanoyl-[acp]. Hexanoyl-[acp] + NAD+ <=> trans-Hex-2-enoyl-[acp] + NADH + H+ (R04955, EC 1.3.1.9). Catalysed by enoyl-[acyl-carrier protein] reductase I: MIZ01_1564. Alternatively: Hexanoyl-[acp] + NADP+ <=> trans-Hex-2-enoyl-[acp] + NADPH + H+ (R04956, EC 1.3.1.10). Catalysed by enoyl-[acyl-carrier protein] reductase I: MIZ01_1564.
9) Hexanoyl-[acp] + Malonyl-[acyl-carrier protein] => 3-Oxooctanoyl-[acp]. Hexanoyl-[acp] + Malonyl-[acyl-carrier protein] <=> 3-Oxooctanoyl-[acp] + CO2 + Acyl-carrier protein (R04957, EC 2.3.1.179, 2.3.1.41). Catalysed by 3-oxoacyl-[acyl-carrier-protein] synthase I: MIZ01_0257, MIZ01_0263; 3-oxoacyl-[acyl-carrier-protein] synthase II: MIZ01_1377.
10) 3-Oxooctanoyl-[acp] <=> (3R)-3-Hydroxyoctanoyl-[acyl-carrier protein]. (3R)-3-Hydroxyoctanoyl-[acyl-carrier protein] + NADP+ <=> 3-Oxooctanoyl-[acp] + NADPH + H+ (R04536, EC 1.1.1.100). Catalysed by 3-oxoacyl-[acyl-carrier protein] reductase: MIZ01_0260, MIZ01_1375.
11) (3R)-3-Hydroxyoctanoyl-[acyl-carrier protein] <=> trans-Oct-2-enoyl-[acp]. (3R)-3-Hydroxyoctanoyl-[acyl-carrier protein] <=> trans-Oct-2-enoyl-[acp] + H2O (R04537, EC 4.2.1.59). Catalysed by 3-hydroxyacyl-[acyl-carrier-protein] dehydratase: MIZ01_1432.
12) trans-Oct-2-enoyl-[acp] <=> Octanoyl-[acp]. Octanoyl-[acp] + NAD+ <=> trans-Oct-2-enoyl-[acp] + NADH + H+ (R04958, EC 1.3.1.9). Catalysed by enoyl-[acyl-carrier protein] reductase I: MIZ01_1564. Alternatively: Octanoyl-[acp] + NADP+ <=> trans-Oct-2-enoyl-[acp] + NADPH + H+ (R04959, EC 1.3.1.10). Catalysed by enoyl-[acyl-carrier protein] reductase I: MIZ01_1564.
13) Octanoyl-[acp] + Malonyl-[acyl-carrier protein] => 3-Oxodecanoyl-[acp]. Octanoyl-[acp] + Malonyl-[acyl-carrier protein] <=> 3-Oxodecanoyl-[acp] + CO2 + Acyl-carrier protein (R04960, EC 2.3.1.179, 2.3.1.41). Catalysed by 3-oxoacyl-[acyl-carrier-protein] synthase I: MIZ01_0257, MIZ01_0263; 3-oxoacyl-[acyl-carrier-protein] synthase II: MIZ01_1377.
14) 3-Oxodecanoyl-[acp] <=> (3R)-3-Hydroxydecanoyl-[acyl-carrier protein]. (3R)-3-Hydroxydecanoyl-[acyl-carrier protein] + NADP+ <=> 3-Oxodecanoyl-[acp] + NADPH (R04534, EC 1.1.1.100). Catalysed by 3-oxoacyl-[acyl-carrier protein] reductase: MIZ01_0260, MIZ01_1375.
15) (3R)-3-Hydroxydecanoyl-[acyl-carrier protein] <=> trans-Dec-2-enoyl-[acp]. (3R)-3-Hydroxydecanoyl-[acyl-carrier protein] <=> trans-Dec-2-enoyl-[acp] + H2O (R04535, EC 4.2.1.59). Catalysed by 3-hydroxyacyl-[acyl-carrier-protein] dehydratase: MIZ01_1432.
16) trans-Dec-2-enoyl-[acp] <=> Decanoyl-[acp]. Decanoyl-[acp] + NAD+ <=> trans-Dec-2-enoyl-[acp] + NADH + H+ (R04961, EC 1.3.1.9). Catalysed by enoyl-[acyl-carrier protein] reductase I: MIZ01_1564. Alternatively: Decanoyl-[acp] + NADP+ <=> trans-Dec-2-enoyl-[acp] + NADPH + H+ (R04962, EC 1.3.1.10). Catalysed by enoyl-[acyl-carrier protein] reductase I: MIZ01_1564.
17) Decanoyl-[acp] + Malonyl-[acyl-carrier protein] => 3-Oxododecanoyl-[acp]. Decanoyl-[acp] + Malonyl-[acyl-carrier protein] <=> 3-Oxododecanoyl-[acp] + CO2 + Acyl-carrier protein (R04963, EC 2.3.1.179, 2.3.1.41). Catalysed by 3-oxoacyl-[acyl-carrier-protein] synthase I: MIZ01_0257, MIZ01_0263; 3-oxoacyl-[acyl-carrier-protein] synthase II: MIZ01_1377.
18) 3-Oxododecanoyl-[acp] <=> (3R)-3-Hydroxydodecanoyl-[acyl-carrier protein]. (3R)-3-Hydroxydodecanoyl-[acyl-carrier protein] + NADP+ <=> 3-Oxododecanoyl-[acp] + NADPH + H+ (R04964, EC 1.1.1.100). Catalysed by 3-oxoacyl-[acyl-carrier protein] reductase: MIZ01_0260, MIZ01_1375.
19) (3R)-3-Hydroxydodecanoyl-[acyl-carrier protein] <=> trans-Dodec-2-enoyl-[acp]. (3R)-3-Hydroxydodecanoyl-[acyl-carrier protein] <=> trans-Dodec-2-enoyl-[acp] + H2O (R04965, EC 4.2.1.59). Catalysed by 3-hydroxyacyl-[acyl-carrier-protein] dehydratase: MIZ01_1432.
20) trans-Dodec-2-enoyl-[acp] <=> Dodecanoyl-[acyl-carrier protein]. Dodecanoyl-[acyl-carrier protein] + NAD+ <=> trans-Dodec-2-enoyl-[acp] + NADH + H+ (R04724, EC 1.3.1.9). Catalysed by enoyl-[acyl-carrier protein] reductase I: MIZ01_1564. Alternatively: Dodecanoyl-[acyl-carrier protein] + NADP+ <=> trans-Dodec-2-enoyl-[acp] + NADPH + H+ (R04725, EC 1.3.1.10). Catalysed by enoyl-[acyl-carrier protein] reductase I: MIZ01_1564.
21) Dodecanoyl-[acyl-carrier protein] + Malonyl-[acyl-carrier protein] => 3-Oxotetradecanoyl-[acp]. Dodecanoyl-[acyl-carrier protein] + Malonyl-[acyl-carrier protein] <=> 3-Oxotetradecanoyl-[acp] + CO2 + Acyl-carrier protein (R04726, EC 2.3.1.179, 2.3.1.41). Catalysed by 3-oxoacyl-[acyl-carrier-protein] synthase I: MIZ01_0257, MIZ01_0263; 3-oxoacyl-[acyl-carrier-protein] synthase II: MIZ01_1377.
22) 3-Oxotetradecanoyl-[acp] <=> (3R)-3-Hydroxytetradecanoyl-[acyl-carrier protein]. (3R)-3-Hydroxytetradecanoyl-[acyl-carrier protein] + NADP+ <=> 3-Oxotetradecanoyl-[acp] + NADPH + H+ (R04566, EC 1.1.1.100). Catalysed by 3-oxoacyl-[acyl-carrier protein] reductase: MIZ01_0260, MIZ01_1375.
23) (3R)-3-Hydroxytetradecanoyl-[acyl-carrier protein] <=> trans-Tetradec-2-enoyl-[acp]. (3R)-3-Hydroxytetradecanoyl-[acyl-carrier protein] <=> trans-Tetradec-2-enoyl-[acp] + H2O (R04568, EC 4.2.1.59). Catalysed by 3-hydroxyacyl-[acyl-carrier-protein] dehydratase: MIZ01_1432.
24) trans-Tetradec-2-enoyl-[acp] <=> Tetradecanoyl-[acp]. Tetradecanoyl-[acp] + NAD+ <=> trans-Tetradec-2-enoyl-[acp] + NADH + H+ (R04966, EC 1.3.1.9). Catalysed by enoyl-[acyl-carrier protein] reductase I: MIZ01_1564. Alternatively: Tetradecanoyl-[acp] + NADP+ <=> trans-Tetradec-2-enoyl-[acp] + NADPH + H+ (R04967, EC 1.3.1.10). Catalysed by enoyl-[acyl-carrier protein] reductase I: MIZ01_1564.
25) Tetradecanoyl-[acp] + Malonyl-[acyl-carrier protein] => 3-Oxohexadecanoyl-[acp]. Tetradecanoyl-[acp] + Malonyl-[acyl-carrier protein] <=> 3-Oxohexadecanoyl-[acp] + CO2 + Acyl-carrier protein (R04968, EC 2.3.1.179, 2.3.1.41). Catalysed by 3-oxoacyl-[acyl-carrier-protein] synthase I: MIZ01_0257, MIZ01_0263; 3-oxoacyl-[acyl-carrier-protein] synthase II: MIZ01_1377.
26) 3-Oxohexadecanoyl-[acp] <=> (3R)-3-Hydroxypalmitoyl-[acyl-carrier protein]. (3R)-3-Hydroxypalmitoyl-[acyl-carrier protein] + NADP+ <=> 3-Oxohexadecanoyl-[acp] + NADPH + H+ (R04543, EC 1.1.1.100). Catalysed by 3-oxoacyl-[acyl-carrier protein] reductase: MIZ01_0260, MIZ01_1375.
27) (3R)-3-Hydroxypalmitoyl-[acyl-carrier protein] <=> trans-Hexadec-2-enoyl-[acp]. (3R)-3-Hydroxypalmitoyl-[acyl-carrier protein] <=> trans-Hexadec-2-enoyl-[acp] + H2O (R04544, EC 4.2.1.59). Catalysed by 3-hydroxyacyl-[acyl-carrier-protein] dehydratase: MIZ01_1432.
28) trans-Hexadec-2-enoyl-[acp] <=> Hexadecanoyl-[acp]. Hexadecanoyl-[acp] + NAD+ <=> trans-Hexadec-2-enoyl-[acp] + NADH + H+ (R04969, EC 1.3.1.9). Catalysed by enoyl-[acyl-carrier protein] reductase I: MIZ01_1564. Alternatively: Hexadecanoyl-[acp] + NADP+ <=> trans-Hexadec-2-enoyl-[acp] + NADPH + H+ (R04970, EC 1.3.1.10). Catalysed by enoyl-[acyl-carrier protein] reductase I: MIZ01_1564.

Reaction sequence 2 (genes listed for only part of it)
1) Acetyl-CoA <=> Malonyl-CoA. ATP + Acetyl-CoA + HCO3- <=> ADP + Orthophosphate + Malonyl-CoA (R00742, EC 6.4.1.2). Catalysed by acetyl-CoA carboxylase, biotin carboxylase subunit: MIZ01_2588; acetyl-CoA carboxylase carboxyl transferase subunit alpha: MIZ01_1208; acetyl-CoA carboxylase carboxyl transferase subunit beta: MIZ01_1868; acetyl-CoA carboxylase biotin carboxyl carrier protein: MIZ01_2587.
2) Malonyl-CoA => Malonyl-[acyl-carrier protein]. Malonyl-CoA + Acyl-carrier protein <=> CoA + Malonyl-[acyl-carrier protein] (R01626, EC 2.3.1.39). Catalysed by [acyl-carrier-protein] S-malonyltransferase: MIZ01_1374, MIZ01_2272.
3) From the substrate of step 1: Acetyl-CoA => Acetyl-[acyl-carrier protein]. Reaction R01624. No gene is listed for this step.
4) Acetyl-[acyl-carrier protein] + Malonyl-[acyl-carrier protein] => Acetoacetyl-[acp]. Reaction R04355 (MIZ01_0257, MIZ01_0263, MIZ01_1377), as in step 1 of reaction sequence 1.
  Alternative to steps 3-4: Acetyl-CoA + Malonyl-[acyl-carrier protein] => Acetoacetyl-[acp]. Acetyl-CoA + Malonyl-[acyl-carrier protein] <=> Acetoacetyl-[acp] + CoA + CO2 (R10707, EC 2.3.1.180). Catalysed by 3-oxoacyl-[acyl-carrier-protein] synthase III: MIZ01_0266, MIZ01_1373.

Further reactions
  Hexadecanoic acid => Palmitoyl-CoA. ATP + Hexadecanoic acid + CoA <=> AMP + Palmitoyl-CoA + Diphosphate (R01280, EC 6.2.1.3). Catalysed by long-chain-fatty-acid---CoA ligase: MIZ01_1630.
  Acyl-[acyl-carrier protein] + Malonyl-[acyl-carrier protein] => 3-Oxoacyl-[acyl-carrier protein]. Acyl-[acyl-carrier protein] + Malonyl-[acyl-carrier protein] <=> 3-Oxoacyl-[acyl-carrier protein] + CO2 + Acyl-carrier protein (R02768, EC 2.3.1.179, 2.3.1.41). Catalysed by 3-oxoacyl-[acyl-carrier-protein] synthase I: MIZ01_0257, MIZ01_0263; 3-oxoacyl-[acyl-carrier-protein] synthase II: MIZ01_1377.
  3-Oxoacyl-[acyl-carrier protein] <=> (3R)-3-Hydroxyacyl-[acyl-carrier protein]. (3R)-3-Hydroxyacyl-[acyl-carrier protein] + NADP+ <=> 3-Oxoacyl-[acyl-carrier protein] + NADPH + H+ (R02767, EC 1.1.1.100). Catalysed by 3-oxoacyl-[acyl-carrier protein] reductase: MIZ01_0260, MIZ01_1375.
  (3R)-3-Hydroxyacyl-[acyl-carrier protein] <=> trans-2,3-Dehydroacyl-[acyl-carrier protein]. (3R)-3-Hydroxyacyl-[acyl-carrier protein] <=> trans-2,3-Dehydroacyl-[acyl-carrier protein] + H2O (R10208, EC 4.2.1.59). Catalysed by 3-hydroxyacyl-[acyl-carrier-protein] dehydratase: MIZ01_1432.
  trans-2,3-Dehydroacyl-[acyl-carrier protein] <=> Acyl-[acyl-carrier protein]. Acyl-[acyl-carrier protein] + NAD+ <=> trans-2,3-Dehydroacyl-[acyl-carrier protein] + NADH + H+ (R01403, EC 1.3.1.9). Catalysed by enoyl-[acyl-carrier protein] reductase I: MIZ01_1564.
  trans-2,3-Dehydroacyl-[acyl-carrier protein] <=> Acyl-[acyl-carrier protein]. Acyl-[acyl-carrier protein] + NADP+ <=> trans-2,3-Dehydroacyl-[acyl-carrier protein] + NADPH + H+ (R01404, EC 1.3.1.10). Catalysed by enoyl-[acyl-carrier protein] reductase I: MIZ01_1564.
  Hexadecanoyl-[acp] + Malonyl-[acyl-carrier protein] => 3-Oxostearoyl-[acp]. Hexadecanoyl-[acp] + Malonyl-[acyl-carrier protein] <=> 3-Oxostearoyl-[acp] + Acyl-carrier protein + CO2 (R07762, EC 2.3.1.179, 2.3.1.41). Catalysed by 3-oxoacyl-[acyl-carrier-protein] synthase I: MIZ01_0257, MIZ01_0263; 3-oxoacyl-[acyl-carrier-protein] synthase II: MIZ01_1377.
  3-Oxostearoyl-[acp] <=> (3R)-3-Hydroxyoctadecanoyl-[acyl-carrier protein]. 3-Oxostearoyl-[acp] + NADPH + H+ <=> (3R)-3-Hydroxyoctadecanoyl-[acyl-carrier protein] + NADP+ (R07763, EC 1.1.1.100). Catalysed by 3-oxoacyl-[acyl-carrier protein] reductase: MIZ01_0260, MIZ01_1375.
  (3R)-3-Hydroxyoctadecanoyl-[acyl-carrier protein] <=> (2E)-Octadecenoyl-[acp]. (3R)-3-Hydroxyoctadecanoyl-[acyl-carrier protein] <=> (2E)-Octadecenoyl-[acp] + H2O (R07764, EC 2.3.1.-, 4.2.1.-). Catalysed by 3-hydroxyacyl-[acyl-carrier-protein] dehydratase: MIZ01_1432.
  (2E)-Octadecenoyl-[acp] <=> Octadecanoyl-[acyl-carrier protein]. (2E)-Octadecenoyl-[acp] + NADH + H+ <=> Octadecanoyl-[acyl-carrier protein] + NAD+ (R07765, EC 1.3.1.9). Catalysed by enoyl-[acyl-carrier protein] reductase I: MIZ01_1564.
  Long-chain fatty acid => Long-chain acyl-CoA. ATP + Long-chain fatty acid + CoA <=> AMP + Diphosphate + Long-chain acyl-CoA (R00390, EC 6.2.1.3). Catalysed by long-chain-fatty-acid---CoA ligase: MIZ01_1630.

Compounds on the reference map, across all species
Acetyl-CoA; Malonyl-CoA; Palmitoyl-CoA; Acyl-[acyl-carrier protein]; Acyl-carrier protein; Hexadecanoic acid; Malonate; Long-chain fatty acid; 3-Oxoacyl-[acyl-carrier protein]; trans-2,3-Dehydroacyl-[acyl-carrier protein]; (9Z)-Octadecenoic acid; Oleoyl-[acyl-carrier protein]; Malonyl-[acyl-carrier protein]; (3R)-3-Hydroxyacyl-[acyl-carrier protein]; Octadecanoic acid; Decanoic acid; Dodecanoic acid; Long-chain acyl-CoA; Acetyl-[acyl-carrier protein]; Octadecanoyl-[acyl-carrier protein]; cis-Dec-3-enoyl-[acp]; But-2-enoyl-[acyl-carrier protein]; (3R)-3-Hydroxybutanoyl-[acyl-carrier protein]; (3R)-3-Hydroxydecanoyl-[acyl-carrier protein]; (3R)-3-Hydroxyoctanoyl-[acyl-carrier protein]; (3R)-3-Hydroxypalmitoyl-[acyl-carrier protein]; (3R)-3-Hydroxytetradecanoyl-[acyl-carrier protein]; Dodecanoyl-[acyl-carrier protein]; Acetoacetyl-[acp]; Butyryl-[acp]; 3-Oxohexanoyl-[acp]; (3R)-3-Hydroxyhexanoyl-[acyl-carrier protein]; trans-Hex-2-enoyl-[acp]; Hexanoyl-[acp]; 3-Oxooctanoyl-[acp]; trans-Oct-2-enoyl-[acp]; Octanoyl-[acp]; 3-Oxodecanoyl-[acp]; trans-Dec-2-enoyl-[acp]; Decanoyl-[acp]; 3-Oxododecanoyl-[acp]; (3R)-3-Hydroxydodecanoyl-[acyl-carrier protein]; trans-Dodec-2-enoyl-[acp]; 3-Oxotetradecanoyl-[acp]; trans-Tetradec-2-enoyl-[acp]; Tetradecanoyl-[acp]; 3-Oxohexadecanoyl-[acp]; trans-Hexadec-2-enoyl-[acp]; Hexadecanoyl-[acp]; Octanoic acid; Tetradecanoic acid; (9Z)-Hexadecenoic acid; 3-Oxostearoyl-[acp]; (3R)-3-Hydroxyoctadecanoyl-[acyl-carrier protein]; (2E)-Octadecenoyl-[acp]; Hexadecenoyl-[acyl-carrier protein]; Long-chain acyl-[acyl-carrier protein]; n-7 Unsaturated acyl-[acyl-carrier protein]

This pathway is Fatty acid biosynthesis - Sideroxyarcus emersonii.
KEGG pathway seme00061
Class: Metabolism > Lipid metabolism

Modules complete in this genome
  beta-Oxidation, acyl-CoA synthesis (M00086)
  Fatty acid biosynthesis, initiation (M00082)
  Fatty acid biosynthesis, elongation (M00083)

Related pathways
  Citrate cycle (TCA cycle); Fatty acid degradation; beta-Alanine metabolism; Glycerolipid metabolism; Glycerophospholipid metabolism; Pyruvate metabolism; Lipoic acid metabolism
